Propanoate metabolism in Monodelphis domestica
Subsystem of 13616 (GEMsforTrophicLevels), a genome-scale metabolic model of Monodelphis domestica. It holds 22 reactions and 37 genes.

1. HMR_0153, EC 6.2.1.17, 6.2.1.1, 3.1.2.2
   ATP + CoA + propanoate -> AMP + PPi + propanoyl-CoA  (cytosol)
   Genes: ACSS2 or ACSS1 or ACSS3
   Evidence: PMID 11013297, 10843999, 11150295, 1924964, 2009071, 7341659

2. HMR_4331, EC 6.2.1.17, 6.2.1.1
   AMP + H+ + propanoyl-CoA <-> CoA + propinol adenylate  (cytosol)
   Genes: ACSS2 or ACSS1 or ACSS3
   Evidence: PMID 10843999, 1924964, 2009071, 2884217, 7341659

3. HMR_8078
   H2O + OAA + propanoyl-CoA -> 2-methylcitrate + CoA + H+  (cytosol)

4. HMR_3800, EC 1.2.7.2
   2-oxobutyrate + CoA + NAD+ -> CO2 + NADH + propanoyl-CoA  (mitochondria)
   Genes: (DLD or ENSMODG00000040172) and DBT and BCKDHA and BCKDHB
   Evidence: PMID 2649080, 283398, 3718468, 9381974

5. HMR_3212, EC 1.3.99.3
   FAD + propanoyl-CoA -> acrylyl-CoA + FADH2  (mitochondria)
   Genes: ACADS or ACAD8 or ACADSB or ACAD9 or ACAD11 or ACADM

6. HMR_3797, EC 6.2.1.17
   AMP + PPi + propanoyl-CoA <-> ATP + CoA + propanoate  (mitochondria)
   Genes: ACSS2 or ACSS1 or ACSS3
   Evidence: PMID 10843999, 11150295, 1924964, 2009071, 7341659

7. HMR_4460, EC 6.2.1.1, 6.2.1.17
   ATP + H+ + propanoate <-> PPi + propinol adenylate  (mitochondria)
   Genes: ACSS2 or ACSS1 or ACSS3
   Evidence: PMID 10843999, 1924964, 2009071, 2884217, 7341659

8. Formation of 2-Methyl-3-Oxo-Valeryl Coa (2M3OVCOAm), EC 2.3.1.9
   2 propanoyl-CoA <-> CoA + 2-Methyl-3-Oxo-Valeryl Coenzyme A  (mitochondria)
   Genes: ACAT1

9. Formation of 2-Methyl-3-Oxo-Valerate (2M3OVACm)
   H2O + 2-Methyl-3-Oxo-Valeryl Coenzyme A -> CoA + H+ + 2-Methyl-3-Oxo-Valerate  (mitochondria)

10. HMR_4105, EC 4.1.1.9
   H+ + malonyl-CoA -> acetyl-CoA + CO2  (cytosol)
   Genes: MLYCD
   Evidence: PMID 101148, 10455107, 15003260, 4180063, 4731972, 5578610, 9869665

11. HMR_4106, EC 4.1.1.9
   H+ + malonyl-CoA -> acetyl-CoA + CO2  (mitochondria)
   Genes: MLYCD
   Evidence: PMID 101148, 10455107, 15003260, 4180063, 4731972, 5578610, 9869665

12. HMR_4107, EC 4.1.1.9
   H+ + malonyl-CoA -> acetyl-CoA + CO2  (peroxisome)
   Genes: MLYCD
   Evidence: PMID 101148, 10455107, 15003260, 4180063, 4731972, 5578610, 9869665

13. HMR_4282, EC 1.2.1.18, 1.2.1.27
   3-oxopropanoate + CoA + NAD+ -> acetyl-CoA + CO2 + NADH  (mitochondria)
   Genes: ALDH6A1
   Evidence: PMID 10989432, 1527093, 2768248, 4285894

14. HMR_4459, EC 6.2.1.1, 6.2.1.17
   ATP + H+ + propanoate -> PPi + propinol adenylate  (cytosol)
   Genes: ACSS2 or ACSS1 or ACSS3
   Evidence: PMID 10843999, 1924964, 2009071, 2884217, 7341659

15. HMR_4464, EC 4.1.1.4
   acetoacetate + H+ -> acetone + CO2  (mitochondria)
   Evidence: PMID 4076528, 4624981, 963888

16. HMR_4741, EC 3.1.2.4
   3-hydroxypropionyl-CoA + H2O -> CoA + H+ + hydracrylate  (mitochondria)
   Genes: HIBCH
   Evidence: PMID 10989434, 8188708, 8824301

17. 3-Oxopropionyl Coenzyme A:NAD+ Oxidoreductase (HMR_9803)
   2 H+ + malonyl-CoA + NADPH <-> H2O + NADP+ + 3-oxopropionyl-CoA  (mitochondria)

18. HMR 9804 (HMR_9804), EC 1.1.1.-
   3-hydroxypropionyl-CoA + NADP+ <-> H+ + NADPH + 3-oxopropionyl-CoA  (mitochondria)
   Genes: HSD3B7 or LOC100030645 or DHRS2 or CTBP1 or RDH10 or ENSMODG00000007697 or WWOX or SDR16C5 or HTATIP2 or LOC100028379 or HSD17B8 or SDR42E1 or ENSMODG00000016001 or BDH2 or HSD17B11 or ENSMODG00000025138 or CBR4 or RDH14 or ENSMODG00000048274

19. 3-Hydroxypropionate Dehydrogenase (3HPPD), EC 1.1.1.59
   NAD+ + hydracrylate <-> H+ + NADH + 3-oxopropanoate  (cytosol)
   Evidence: PMID 4507604

20. Acetate Coenzyme A Ligase (ADP-Forming) (ACCOAL), EC 6.2.1.13
   ATP + CoA + propanoate -> ADP + Pi + propanoyl-CoA  (cytosol)
   Genes: ACSS2
   Evidence: PMID 10843999

21. 2-Methylisocitrate Dehydratase (MICITDr), EC 4.2.1.99
   H2O + (Z)-But-2-Ene-1,2,3-Tricarboxylate <-> (2S,3R)-3-Hydroxybutane-1,2,3-Tricarboxylate  (cytosol)
   Evidence: PMID 7675781, 856801

22. Formation of 2-Methyl-3-Hydroxy-Valerate (2M3HVACc)
   H+ + NADH + 2-Methyl-3-Oxo-Valerate <-> NAD+ + 2-Methyl-3-Hydroxy-Valerate  (cytosol)

Genes: ACSS2, ACSS1, ACSS3, ACADS, ACAD8, ACADSB, ACAD9, ACAD11, ACADM, DLD, ENSMODG00000040172, DBT, BCKDHA, BCKDHB, MLYCD, ALDH6A1, HIBCH, HSD3B7, LOC100030645, DHRS2, CTBP1, RDH10, ENSMODG00000007697, WWOX, SDR16C5, HTATIP2, LOC100028379, HSD17B8, SDR42E1, ENSMODG00000016001, BDH2, HSD17B11, ENSMODG00000025138, CBR4, RDH14, ENSMODG00000048274, ACAT1